MapMan bin: Vesicle trafficking > ER export trafficking > protein cargo receptor activities > membrane protein cargo receptor (CNIH)
Species: Lonicera japonica
Database: MapMan bin assignment (PLAZA 5.0)
Identifier: 22.1.2.2
Parent bin: Vesicle trafficking > ER export trafficking > protein cargo receptor activities

Genes assigned to this bin (2):
- Lju124A33T33
- Lj9A570T40
